7,8-dihydroneopterin triphosphate biosynthesis in Pseudomonas poae

Class: Cofactor biosynthesis. Proteins placed by automatic annotation (unreviewed entries).

Sub-pathway: 7,8-dihydroneopterin triphosphate from GTP
Step 1 of 1: GTP cyclohydrolase I (EC 3.5.4.16). Genes: folE (CQZ99_17540, A0A2S9EKX8), folE2 (CQZ99_06285, A0A2S9EWH1), folE (CQZ99_01065, A0A2S9EZX1)
  GTP + H2O = 7,8-dihydroneopterin 3'-triphosphate + formate + H(+) [RHEA:17473]
